Molybdopterin biosynthesis in Methanoregula boonei 6A8

Class: Cofactor biosynthesis. Proteins placed by automatic annotation (unreviewed entries).

Member: GTP 3',8-cyclase (EC 4.1.99.22). Genes: moaA (Mboo_1390, A7I847)
  GTP + AH2 + S-adenosyl-L-methionine = (8S)-3',8-cyclo-7,8-dihydroguanosine 5'-triphosphate + 5'-deoxyadenosine + L-methionine + A + H(+) [RHEA:49576]
Other members. Genes: Mboo_1269 (A7I7S6)
